# Protein homeostasis > ubiquitin-proteasome system > ubiquitin-fold protein conjugation > ubiquitin conjugation (ubiquitylation) > ubiquitin-ligase E3 activities > RING-domain E3 ligase activities > RING-H2-class ligase activities > ATL-subclass ligase

Organism: Selaginella moellendorffii
Source: MapMan bin assignment (PLAZA 5.0)

Genes assigned to this bin (20):
SMO111G0139, SMO115G0035, SMO137G0183, SMO137G0324, SMO145G0233, SMO146G0161, SMO162G0011, SMO165G0103, SMO169G0152, SMO236G0004, SMO270G0110, SMO270G0129, SMO271G0143, SMO271G0163, SMO276G0037, SMO352G0096, SMO356G0635, SMO358G0642, SMO364G0197, SMO367G0286

Identifier: 19.2.2.1.4.3.3.1
Parent bin: Protein homeostasis > ubiquitin-proteasome system > ubiquitin-fold protein conjugation > ubiquitin conjugation (ubiquitylation) > ubiquitin-ligase E3 activities > RING-domain E3 ligase activities > RING-H2-class ligase activities
